# Terpenoid backbone biosynthesis - Cenarchaeum symbiosum
KEGG pathway csy00900
Organism: Cenarchaeum symbiosum (Prokaryotes > Archaea > Nitrososphaerota > Cenarchaeum)
Derived from the reference map by orthology, which does not show that the pathway is active here.
Class: Metabolism > Metabolism of terpenoids and polyketides

C10-C20 isoprenoid biosynthesis, bacteria (module M00364, complete in this genome)
1) Dimethylallyl diphosphate + Isopentenyl diphosphate => Geranyl diphosphate. Dimethylallyl diphosphate + Isopentenyl diphosphate <=> Diphosphate + Geranyl diphosphate (R01658, EC 2.5.1.1). Catalysed by geranylgeranyl diphosphate synthase, type I: CENSYa_1617.
2) Geranyl diphosphate + Isopentenyl diphosphate => trans,trans-Farnesyl diphosphate. Geranyl diphosphate + Isopentenyl diphosphate <=> Diphosphate + trans,trans-Farnesyl diphosphate (R02003, EC 2.5.1.10). Catalysed by geranylgeranyl diphosphate synthase, type I: CENSYa_1617.
3) trans,trans-Farnesyl diphosphate + Isopentenyl diphosphate => Geranylgeranyl diphosphate. trans,trans-Farnesyl diphosphate + Isopentenyl diphosphate <=> Diphosphate + Geranylgeranyl diphosphate (R02061, EC 2.5.1.29). Catalysed by geranylgeranyl diphosphate synthase, type I: CENSYa_1617.

C5 isoprenoid biosynthesis, mevalonate pathway, archaea (module M00849, partly present)
1) Acetyl-CoA <=> Acetoacetyl-CoA. 2 Acetyl-CoA <=> CoA + Acetoacetyl-CoA (R00238, EC 2.3.1.9). Catalysed by acetyl-CoA C-acetyltransferase: CENSYa_1780, CENSYa_0587.
2) Acetoacetyl-CoA + Acetyl-CoA => (S)-3-Hydroxy-3-methylglutaryl-CoA. (S)-3-Hydroxy-3-methylglutaryl-CoA + CoA <=> Acetyl-CoA + H2O + Acetoacetyl-CoA (R01978, EC 2.3.3.10). Catalysed by hydroxymethylglutaryl-CoA synthase: CENSYa_0977.
3) (S)-3-Hydroxy-3-methylglutaryl-CoA <=> (R)-Mevalonate. (R)-Mevalonate + CoA + 2 NAD+ <=> (S)-3-Hydroxy-3-methylglutaryl-CoA + 2 NADH + 2 H+ (R02081, EC 1.1.1.88). Catalysed by hydroxymethylglutaryl-CoA reductase: CENSYa_2026.
4) (R)-Mevalonate => (R)-5-Phosphomevalonate. ATP + (R)-Mevalonate <=> ADP + (R)-5-Phosphomevalonate (R02245, EC 2.7.1.36). Catalysed by mevalonate kinase: CENSYa_1614.
5) (R)-5-Phosphomevalonate => trans-Anhydromevalonate 5-phosphate. (R)-5-Phosphomevalonate <=> trans-Anhydromevalonate 5-phosphate + H2O (R12894, EC 4.2.1.182). Catalysed by phosphomecalonate degydratase small subunit: CENSYa_1908; phosphomecalonate degydratase large subunit: CENSYa_1907.
6) trans-Anhydromevalonate 5-phosphate => Isopentenyl phosphate. trans-Anhydromevalonate 5-phosphate <=> Isopentenyl phosphate + CO2 (R12895, EC 4.1.1.126). Catalysed by anhydromevalonate phosphate decarboxylase: CENSYa_1735.
7) From the product of step 3: (R)-Mevalonate => (R)-Mevalonate 3-phosphate. Reaction R10779. No gene is listed for this step.
8) (R)-Mevalonate 3-phosphate => (R)-Mevalonate 3,5-bisphosphate. Reaction R10780. No gene is listed for this step.
9) (R)-Mevalonate 3,5-bisphosphate => Isopentenyl phosphate. Reaction R10781. No gene is listed for this step.
10) Isopentenyl phosphate => Isopentenyl diphosphate. ATP + Isopentenyl phosphate <=> ADP + Isopentenyl diphosphate (R10093, EC 2.7.4.26). Catalysed by isopentenyl phosphate kinase: CENSYa_1615.
11) Isopentenyl diphosphate <=> Dimethylallyl diphosphate (R01123, EC 5.3.3.2). Catalysed by isopentenyl-diphosphate Delta-isomerase: CENSYa_1616.

Further reactions
  trans,trans-Farnesyl diphosphate => all-trans-Octaprenyl diphosphate. trans,trans-Farnesyl diphosphate + 5 Isopentenyl diphosphate <=> all-trans-Octaprenyl diphosphate + 5 Diphosphate (R09248, EC 2.5.1.90). Catalysed by octaprenyl-diphosphate synthase: CENSYa_1675.
  Geranylgeranyl diphosphate => tritrans,heptacis-Undecaprenyl diphosphate. Geranylgeranyl diphosphate + 7 Isopentenyl diphosphate <=> 7 Diphosphate + tritrans,heptacis-Undecaprenyl diphosphate (R09730, EC 2.5.1.89). Catalysed by tritrans,polycis-undecaprenyl-diphosphate synthase [geranylgeranyl-diphosphate specific]: CENSYa_1470.

Modules complete in this genome
  C10-C20 isoprenoid biosynthesis, bacteria (M00364)
  C10-C20 isoprenoid biosynthesis, archaea (M00365)
